Pathway: Plant-pathogen interaction - Mangifera indica (mango)
KEGG pathway minc04626
Organism: Mangifera indica (mango) (Eukaryotes > Plants > Eudicots > Sumac family)
The steps and any description are KEGG's general ones. This genome's genes are matched to them by orthology.
Class: Organismal Systems > Environmental adaptation

Plants lack animal-like adaptive immunity mechanisms, and therefore have evolved a specific system with multiple layers against invading pathogens. The primary response includes the perception of pathogens by cell-surface pattern-recognition receptors (PRRs) and is referred to as PAMP-triggered immunity (PTI). Activation of FLS2 and EFR triggers MAPK signaling pathway that activates defense genes for antimictobial compounds. The increase in the cytosolic Ca2+ concentration is also a regulator for production of reactive oxygen species and localized programmed cell death/hypersensitive response. The secondary response is called effector-triggered immunity (ETI). Pathogens can acquire the ability to suppress PTI by directly injecting effector proteins into the plant cell through secretion systems. In addition, pathogens can manipulate plant hormone signaling pathways to evade host immune responses using coronatine toxin. Some plants possess specific intracellular surveillance proteins (R proteins) to monitor the presence of pathogen virulence proteins. This ETI occurs with localized programmed cell death to arrest pathogen growth, resulting in cultivar-specific disease resistance.

Interactions and regulation (reference wiring, genes placed by orthology):
Key: -> activation, -| inhibition, => induced expression, =| repressed expression, --- binding, -+- dissociation, ..> indirect effect, -/- lost interaction, ... state change.
123192295 [FLS2] group (123192295 [FLS2], 123200948 [FLS2], 123204322 [FLS2], 123204334 [FLS2], 123204338 [FLS2], 123204345 [FLS2], 123204347 [FLS2], 123204350 [FLS2], 123207103 [FLS2], 123208454 [FLS2], 123219269 [FLS2], 123219271 [FLS2], 123227613 [FLS2], 123228164 [FLS2]) --- 123192706 [BAK1] group (123192706 [BAK1], 123193235 [BAK1], 123193261 [BAK1], 123206068 [BAK1], 123214082 [BAK1]); 123193626 [CNGC] group (123193626 [CNGC], 123194951 [CNGC], 123195239 [CNGC], 123196103 [CNGC], 123196387 [CNGC], 123197621 [CNGC], 123197882 [CNGC], 123197893 [CNGC], 123197894 [CNGC], 123198006 [CNGC], 123198017 [CNGC], 123198080 [CNGC], 123198301 [CNGC], 123199977 [CNGC], 123200982 [CNGC], 123201393 [CNGC], 123202006 [CNGC], 123204873 [CNGC], 123206450 [CNGC], 123206532 [CNGC], 123206927 [CNGC], 123208231 [CNGC], 123211819 [CNGC], 123217317 [CNGC], 123223438 [CNGC], 123224603 [CNGC], 123224819 [CNGC], 123224898 [CNGC], 123225300 [CNGC], 123225394 [CNGC], 123225461 [CNGC], 123225476 [CNGC], 123225620 [CNGC], 123225621 [CNGC], 123225623 [CNGC], 123225899 [CNGC], 123226204 [CNGC])
Calcium cation -> 123197258 [CALM] group (123197258 [CALM], 123197786 [CALM], 123198056 [CALM], 123204461 [CALM], 123206620 [CALM], 123206857 [CALM], 123206920 [CALM], 123210030 [CALM], 123211001 [CALM], 123221730 [CALM], 123226012 [CALM], 123226181 [CALM], 123226566 [CALM], 123226567 [CALM], 123193408 [CML], 123195441 [CML], 123197058 [CML], 123197995 [CML], 123198290 [CML], 123198410 [CML], 123198832 [CML], 123198870 [CML], 123198889 [CML], 123199617 [CML], 123201404 [CML], 123202430 [CML], 123203210 [CML], 123204082 [CML], 123204701 [CML], 123206308 [CML], 123207113 [CML], 123207127 [CML], 123209400 [CML], 123209438 [CML], 123210296 [CML], 123212030 [CML], 123212154 [CML], 123212407 [CML], 123213050 [CML], 123213881 [CML], 123214589 [CML], 123215977 [CML], 123220144 [CML], 123220203 [CML], 123220561 [CML], 123221708 [CML], 123222502 [CML], 123223741 [CML], 123224406 [CML], 123224532 [CML], 123224764 [CML], 123224822 [CML], 123224860 [CML], 123224967 [CML], 123226434 [CML], 123226972 [CML], 123229189 [CML], 123229382 [CML], 123229861 [CML]); 123192762 [CPK] group (123192762 [CPK], 123193241 [CPK], 123193633 [CPK], 123196895 [CPK], 123197866 [CPK], 123198172 [CPK], 123198382 [CPK], 123199076 [CPK], 123199210 [CPK], 123201344 [CPK], 123202063 [CPK], 123203173 [CPK], 123203494 [CPK], 123204510 [CPK], 123205896 [CPK], 123207051 [CPK], 123207052 [CPK], 123208965 [CPK], 123210284 [CPK], 123212271 [CPK], 123212704 [CPK], 123213525 [CPK], 123216729 [CPK], 123219150 [CPK], 123221016 [CPK], 123222668 [CPK], 123223862 [CPK], 123224918 [CPK], 123225108 [CPK], 123225117 [CPK], 123225217 [CPK], 123225361 [CPK], 123225808 [CPK], 123225989 [CPK], 123226694 [CPK], 123228985 [CPK], 123229506 [CPK], 123229876 [CPK]); 123193699 [RBOH] group (123193699 [RBOH], 123194010 [RBOH], 123203423 [RBOH], 123204950 [RBOH], 123207208 [RBOH], 123211304 [RBOH], 123211888 [RBOH], 123216823 [RBOH], 123223409 [RBOH], 123226881 [RBOH])
Calcium cation -> 123212042 [MPK4]/123224587 [MPK4]; 123208838 [MPK3]/123196905 [MPK6]/123220629 [MPK6] (indirect effect)
123192762 [CPK] group -> 123193699 [RBOH] group (phosphorylation)
123197258 [CALM] group -> 123224715 [NOA1]
123212042 [MPK4]/123224587 [MPK4] -> 123202326 [WRKY33] group (123202326 [WRKY33], 123210570 [WRKY33], 123219341 [WRKY33], 123225520 [WRKY33]) (indirect effect)
123208838 [MPK3]/123196905 [MPK6]/123220629 [MPK6] -> 123204281 [WRKY29] group (123204281 [WRKY29], 123207834 [WRKY29], 123211009 [WRKY29], 123217366 [WRKY22], 123223630 [WRKY22]) (indirect effect)
123192295 [FLS2] group -> 123203344 [MEKK1] group (123203344 [MEKK1], 123206073 [MEKK1], 123214600 [MEKK1], 123229428 [MEKK1])
123203344 [MEKK1] group -> 123212042 [MPK4]/123224587 [MPK4] (indirect effect)
123203344 [MEKK1] group -> 123194507 [MAP2K1]; 123209981 [MKK4_5]/123212580 [MKK4_5]/123218624 [MKK4_5] (phosphorylation)
123209981 [MKK4_5]/123212580 [MKK4_5]/123218624 [MKK4_5] -> 123208838 [MPK3]/123196905 [MPK6]/123220629 [MPK6] (phosphorylation)
123194507 [MAP2K1] -> 123212042 [MPK4]/123224587 [MPK4] (phosphorylation)
123194507 [MAP2K1] -> 123208838 [MPK3]/123196905 [MPK6]/123220629 [MPK6] (indirect effect)
123192144 [RIN4] group (123192144 [RIN4], 123205774 [RIN4], 123212532 [RIN4], 123215911 [RIN4], 123218603 [RIN4], 123222636 [RIN4]) --- 123193793 [RPM1] group (123193793 [RPM1], 123195951 [RPM1], 123196029 [RPM1], 123196408 [RPM1], 123199881 [RPM1], 123199961 [RPM1], 123200232 [RPM1], 123200233 [RPM1], 123200235 [RPM1], 123200236 [RPM1], 123200239 [RPM1], 123200240 [RPM1], 123200365 [RPM1], 123201673 [RPM1], 123201778 [RPM1], 123202066 [RPM1], 123202179 [RPM1], 123207220 [RPM1], 123207233 [RPM1], 123210299 [RPM1], 123217135 [RPM1])
123193793 [RPM1] group -> the complex of 123203174 [HSP90B] group (123203174 [HSP90B], 123213910 [HSP90B], 123217086 [HSP90B], 123224257 [HSP90B], 123230189 [HSP90B], 123197811 [HSP90A], 123202013 [HSP90A], 123207823 [HSP90A], 123208049 [HSP90A], 123218685 [HSP90A], 123225219 [HSP90A]) + 123197984 [SUGT1]/123225228 [SUGT1] + 123197776 [RAR1]/123226547 [RAR1] (indirect effect)
123192144 [RIN4] group -> 123195392 [RPS2] group (123195392 [RPS2], 123196412 [RPS2], 123210654 [RPS2], 123210655 [RPS2], 123210656 [RPS2], 123211597 [RPS2], 123211877 [RPS2], 123220218 [RPS2], 123220880 [RPS2]) (dissociation)
123195392 [RPS2] group -> the complex of 123203174 [HSP90B] group + 123197984 [SUGT1]/123225228 [SUGT1] + 123197776 [RAR1]/123226547 [RAR1] (indirect effect)

Genes:
123192144: RPM1-interacting protein 4 [K13456]
123192295: LRR receptor-like serine/threonine-protein kinase FLS2 [K13420; EC 2.7.11.1]
123192706: BRASSINOSTEROID INSENSITIVE 1-associated receptor kinase 1-like [K13416; EC 2.7.10.1, 2.7.11.1]
123192762: calcium-dependent protein kinase 1-like [K13412; EC 2.7.11.1]
123193235: BRASSINOSTEROID INSENSITIVE 1-associated receptor kinase 1-like [K13416; EC 2.7.10.1, 2.7.11.1]
123193241: calcium-dependent protein kinase 1-like [K13412; EC 2.7.11.1]
123193261: BRASSINOSTEROID INSENSITIVE 1-associated receptor kinase 1-like [K13416; EC 2.7.10.1, 2.7.11.1]
123193408: calcium-binding protein CML [K13448]
123193609: chitin elicitor receptor kinase 1 [K13429]
123193626: cyclic nucleotide gated channel, plant [K05391]
123193633: calcium and calcium/calmodulin-dependent serine/threonine-protein kinase-like [K13412; EC 2.7.11.1]
123193647: LOW QUALITY PROTEIN: 3-ketoacyl-CoA synthase 19-like [K15397; EC 2.3.1.199]
123193699: respiratory burst oxidase [K13447; EC 1.6.3.-, 1.11.1.-]
123193793: disease resistance protein RPM1 [K13457]
123193843: 3-ketoacyl-CoA synthase 10 [K15397; EC 2.3.1.199]
123193968: 3-ketoacyl-CoA synthase 11-like [K15397; EC 2.3.1.199]
123193979: 3-ketoacyl-CoA synthase 11 [K15397; EC 2.3.1.199]
123194010: respiratory burst oxidase [K13447; EC 1.6.3.-, 1.11.1.-]
123194153: EIX receptor 1/2 [K13466]
123194330: EIX receptor 1/2 [K13466]
123194433: EIX receptor 1/2 [K13466]
123194507: mitogen-activated protein kinase kinase 6 [K04368; EC 2.7.12.2]
123194800: EIX receptor 1/2 [K13466]
123194951: cyclic nucleotide gated channel, plant [K05391]
123194953: EIX receptor 1/2 [K13466]
123195166: cyclic nucleotide gated channel 17 [K27629]
123195177: 3-ketoacyl-CoA synthase 15-like [K15397; EC 2.3.1.199]
123195239: cyclic nucleotide gated channel, plant [K05391]
123195392: disease resistance protein RPS2 [K13459]
123195397: EIX receptor 1/2 [K13466]
123195441: calcium-binding protein CML [K13448]
123195731: probable serine/threonine-protein kinase PBL7 [K13430; EC 2.7.11.1]
123195951: disease resistance protein RPM1 [K13457]
123196029: disease resistance protein RPM1 [K13457]
123196103: cyclic nucleotide gated channel, plant [K05391]
123196387: cyclic nucleotide gated channel, plant [K05391]
123196408: disease resistance protein RPM1 [K13457]
123196412: disease resistance protein RPS2 [K13459]
123196845: chitin elicitor receptor kinase 1 [K13429]
123196895: calcium-dependent protein kinase 24-like [K13412; EC 2.7.11.1]
123196905: mitogen-activated protein kinase homolog NTF4-like [K14512; EC 2.7.11.24]
123197058: calcium-binding protein CML [K13448]
123197258: calmodulin-7 [K02183]
123197621: cyclic nucleotide gated channel, plant [K05391]
123197776: disease resistance protein [K13458]
123197786: calmodulin-7 [K02183]
123197811: heat shock protein 90-1-like [K04079]
123197866: calcium-dependent protein kinase 32 [K13412; EC 2.7.11.1]
123197882: cyclic nucleotide gated channel, plant [K05391]
123197893: cyclic nucleotide gated channel, plant [K05391]
123197894: cyclic nucleotide gated channel, plant [K05391]
123197984: suppressor of G2 allele of SKP1 [K12795]
123197995: calcium-binding protein CML [K13448]
123198006: cyclic nucleotide gated channel, plant [K05391]
123198017: cyclic nucleotide gated channel, plant [K05391]
123198056: probable calcium-binding protein CML46 [K02183]
123198080: cyclic nucleotide gated channel, plant [K05391]
123198172: calcium-dependent protein kinase 7-like [K13412; EC 2.7.11.1]
123198290: calcium-binding protein CML [K13448]
123198301: cyclic nucleotide gated channel, plant [K05391]
123198336: 3-ketoacyl-CoA synthase 5-like [K15397; EC 2.3.1.199]
123198382: CDPK-related kinase 1 isoform X1 [K13412; EC 2.7.11.1]
123198410: calcium-binding protein CML [K13448]
123198832: calcium-binding protein CML [K13448]
123198870: calcium-binding protein CML [K13448]
123198889: calcium-binding protein CML [K13448]
123199076: CDPK-related kinase 5-like [K13412; EC 2.7.11.1]
123199210: calcium-dependent protein kinase 28-like isoform X1 [K13412; EC 2.7.11.1]
123199617: calcium-binding protein CML [K13448]
123199881: disease resistance protein RPM1 [K13457]
123199961: disease resistance protein RPM1 [K13457]
123199977: cyclic nucleotide gated channel, plant [K05391]
123200232: disease resistance protein RPM1 [K13457]
123200233: disease resistance protein RPM1 [K13457]
123200235: disease resistance protein RPM1 [K13457]
123200236: disease resistance protein RPM1 [K13457]
123200239: disease resistance protein RPM1 [K13457]
123200240: disease resistance protein RPM1 [K13457]
123200365: disease resistance protein RPM1 [K13457]
123200530: cyclic nucleotide gated channel 17 [K27629]
123200684: 3-ketoacyl-CoA synthase 11-like [K15397; EC 2.3.1.199]
123200948: putative receptor-like protein kinase At3g47110 [K13420; EC 2.7.11.1]
123200982: cyclic nucleotide gated channel, plant [K05391]
123201344: calcium-dependent protein kinase 33-like isoform X1 [K13412; EC 2.7.11.1]
123201385: probable WRKY transcription factor 2 [K18835]
123201393: cyclic nucleotide gated channel, plant [K05391]
123201404: calcium-binding protein CML [K13448]
123201647: EIX receptor 1/2 [K13466]
123201650: EIX receptor 1/2 [K13466]
123201673: disease resistance protein RPM1 [K13457]
123201728: EIX receptor 1/2 [K13466]
123201730: EIX receptor 1/2 [K13466]
123201748: EIX receptor 1/2 [K13466]
123201752: EIX receptor 1/2 [K13466]
123201768: EIX receptor 1/2 [K13466]
123201778: disease resistance protein RPM1 [K13457]
123201872: EIX receptor 1/2 [K13466]
123202006: cyclic nucleotide gated channel, plant [K05391]
123202013: heat shock protein 81-1-like [K04079]
123202063: calcium-dependent protein kinase 13 [K13412; EC 2.7.11.1]
123202066: disease resistance protein RPM1 [K13457]
123202179: disease resistance protein RPM1 [K13457]
123202326: probable WRKY transcription factor 33 isoform X1 [K13424]
123202430: calcium-binding protein CML [K13448]
123202830: cysteine proteinase 15A-like [K01373; EC 3.4.22.41]
123203173: calcium-dependent protein kinase 11-like [K13412; EC 2.7.11.1]
123203174: heat shock protein 90kDa beta [K09487]
123203210: calcium-binding protein CML [K13448]
123203344: mitogen-activated protein kinase kinase kinase 1-like [K13414; EC 2.7.11.25]
123203423: respiratory burst oxidase [K13447; EC 1.6.3.-, 1.11.1.-]
123203494: calcium-dependent protein kinase 29-like isoform X1 [K13412; EC 2.7.11.1]
123204082: calcium-binding protein CML [K13448]
123204281: WRKY transcription factor 22-like isoform X1 [K13426]
123204322: receptor kinase-like protein Xa21 [K13420; EC 2.7.11.1]
123204334: probable LRR receptor-like serine/threonine-protein kinase At3g47570 [K13420; EC 2.7.11.1]
123204338: receptor kinase-like protein Xa21 [K13420; EC 2.7.11.1]
123204345: probable LRR receptor-like serine/threonine-protein kinase At3g47570 [K13420; EC 2.7.11.1]
123204347: receptor kinase-like protein Xa21 [K13420; EC 2.7.11.1]
123204350: putative receptor-like protein kinase At3g47110 [K13420; EC 2.7.11.1]
123204461: calmodulin-like [K02183]
123204510: calcium-dependent protein kinase 1 [K13412; EC 2.7.11.1]
123204701: calcium-binding protein CML [K13448]
123204873: cyclic nucleotide gated channel, plant [K05391]
123204950: respiratory burst oxidase [K13447; EC 1.6.3.-, 1.11.1.-]
123205727: PTI1-like tyrosine-protein kinase 1 isoform X1 [K13436; EC 2.7.11.1]
123205774: RPM1-interacting protein 4 [K13456]
123205896: calcium-dependent protein kinase 34-like [K13412; EC 2.7.11.1]
123205922: ethylene-responsive transcription factor 2-like [K13432]
123206068: BRASSINOSTEROID INSENSITIVE 1-associated receptor kinase 1-like isoform X1 [K13416; EC 2.7.10.1, 2.7.11.1]
123206073: mitogen-activated protein kinase kinase kinase 1-like isoform X1 [K13414; EC 2.7.11.25]
123206179: 3-ketoacyl-CoA synthase 12-like [K15397; EC 2.3.1.199]
123206308: calcium-binding protein CML [K13448]
123206450: cyclic nucleotide gated channel, plant [K05391]
123206532: cyclic nucleotide gated channel, plant [K05391]
123206620: calmodulin-7 [K02183]
123206857: calmodulin-7 [K02183]
123206920: probable calcium-binding protein CML45 [K02183]
123206927: cyclic nucleotide gated channel, plant [K05391]
123206957: 3-ketoacyl-CoA synthase 12-like [K15397; EC 2.3.1.199]
123207051: calcium-dependent protein kinase 29-like [K13412; EC 2.7.11.1]
123207052: calcium-dependent protein kinase 29-like [K13412; EC 2.7.11.1]
123207103: LRR receptor-like serine/threonine-protein kinase EFR [K13420; EC 2.7.11.1]
123207113: calcium-binding protein CML [K13448]
123207127: calcium-binding protein CML [K13448]
123207208: respiratory burst oxidase [K13447; EC 1.6.3.-, 1.11.1.-]
123207220: disease resistance protein RPM1 [K13457]
123207233: disease resistance protein RPM1 [K13457]
123207688: PTI1-like tyrosine-protein kinase 1 [K13436; EC 2.7.11.1]
123207823: heat shock protein 83-like [K04079]
123207834: WRKY transcription factor 22-like isoform X1 [K13426]
123208007: enhanced disease susceptibility 1 protein [K18875]
123208049: heat shock protein 81-1-like [K04079]
123208231: cyclic nucleotide gated channel, plant [K05391]
123208454: probable LRR receptor-like serine/threonine-protein kinase At3g47570 [K13420; EC 2.7.11.1]
123208749: 3-ketoacyl-CoA synthase 7-like [K15397; EC 2.3.1.199]
123208838: mitogen-activated protein kinase 3 [K20536; EC 2.7.11.24]
123208965: calcium-dependent protein kinase 34 [K13412; EC 2.7.11.1]
123209400: calcium-binding protein CML [K13448]
123209438: calcium-binding protein CML [K13448]
123209981: mitogen-activated protein kinase kinase 5-like [K13413; EC 2.7.12.2]
123210030: probable calcium-binding protein CML45 [K02183]
123210284: calcium-dependent protein kinase 10-like [K13412; EC 2.7.11.1]
123210296: calcium-binding protein CML [K13448]
123210299: disease resistance protein RPM1 [K13457]
123210389: enhanced disease susceptibility 1 protein [K18875]
123210570: probable WRKY transcription factor 26 [K13424]
123210654: disease resistance protein RPS2 [K13459]
123210655: disease resistance protein RPS2 [K13459]
123210656: disease resistance protein RPS2 [K13459]
123210812: 3-ketoacyl-CoA synthase 20-like [K15397; EC 2.3.1.199]
123211001: calcium-binding protein CP1 [K02183]
123211009: probable WRKY transcription factor 29 isoform X1 [K13426]
123211304: respiratory burst oxidase [K13447; EC 1.6.3.-, 1.11.1.-]
123211371: elongation factor Tu [K02358]
123211597: disease resistance protein RPS2 [K13459]
123211819: cyclic nucleotide gated channel, plant [K05391]
123211877: disease resistance protein RPS2 [K13459]
123211888: respiratory burst oxidase [K13447; EC 1.6.3.-, 1.11.1.-]
123212030: calcium-binding protein CML [K13448]
123212042: mitogen-activated protein kinase 4 [K20600; EC 2.7.11.24]
123212133: pathogenesis-related genes transcriptional activator PTI6-like [K13434]
123212154: calcium-binding protein CML [K13448]
123212271: calcium-dependent protein kinase 26-like [K13412; EC 2.7.11.1]
123212407: calcium-binding protein CML [K13448]
123212491: glycerol kinase-like [K00864; EC 2.7.1.30]
123212532: RPM1-interacting protein 4 [K13456]
123212580: mitogen-activated protein kinase kinase 5-like [K13413; EC 2.7.12.2]
123212704: CDPK-related kinase 5-like isoform X1 [K13412; EC 2.7.11.1]
123212824: 3-ketoacyl-CoA synthase 6 [K15397; EC 2.3.1.199]
123213050: calcium-binding protein CML [K13448]
123213172: pathogenesis-related protein 1 [K13449]
123213192: pathogenesis-related protein 1 [K13449]
123213257: cysteine protease RD19A-like [K01373; EC 3.4.22.41]
123213525: calcium-dependent protein kinase 26 [K13412; EC 2.7.11.1]
123213814: 3-ketoacyl-CoA synthase 7 [K15397; EC 2.3.1.199]
123213881: calcium-binding protein CML [K13448]
123213910: heat shock protein 90kDa beta [K09487]
123213918: serine/threonine-protein kinase PBS1-like [K13430; EC 2.7.11.1]
123214082: BRASSINOSTEROID INSENSITIVE 1-associated receptor kinase 1-like isoform X1 [K13416; EC 2.7.10.1, 2.7.11.1]
123214531: 3-ketoacyl-CoA synthase 4-like [K15397; EC 2.3.1.199]
123214589: calcium-binding protein CML [K13448]
123214600: mitogen-activated protein kinase kinase kinase 1-like isoform X1 [K13414; EC 2.7.11.25]
123215497: pto-interacting protein 1-like [K13436; EC 2.7.11.1]
123215499: 3-ketoacyl-CoA synthase 1-like [K15397; EC 2.3.1.199]
123215621: 3-ketoacyl-CoA synthase 6-like [K15397; EC 2.3.1.199]
123215911: RPM1-interacting protein 4 [K13456]
123215977: calcium-binding protein CML [K13448]
123216488: WRKY transcription factor 1-like [K18834]
123216543: serine/threonine-protein kinase PBS1-like [K13430; EC 2.7.11.1]
123216616: elongation factor Tu [K02358]
123216729: CDPK-related kinase 3 [K13412; EC 2.7.11.1]
123216747: EIX receptor 1/2 [K13466]
123216823: respiratory burst oxidase [K13447; EC 1.6.3.-, 1.11.1.-]
123217086: heat shock protein 90kDa beta [K09487]
123217135: disease resistance protein RPM1 [K13457]
123217317: cyclic nucleotide gated channel, plant [K05391]
123217366: WRKY transcription factor 22-like [K13425]
123218204: pathogenesis-related genes transcriptional activator PTI5-like [K13433]
123218603: RPM1-interacting protein 4 [K13456]
123218624: mitogen-activated protein kinase kinase 5-like [K13413; EC 2.7.12.2]
123218685: heat shock protein 81-1 [K04079]
123219150: calcium-dependent protein kinase 21-like [K13412; EC 2.7.11.1]
123219269: LRR receptor-like serine/threonine-protein kinase FLS2 isoform X1 [K13420; EC 2.7.11.1]
123219271: LRR receptor-like serine/threonine-protein kinase FLS2 [K13420; EC 2.7.11.1]
123219341: probable WRKY transcription factor 25 [K13424]
123219414: pathogenesis-related genes transcriptional activator PTI6-like [K13434]
123219446: glycerol kinase-like [K00864; EC 2.7.1.30]
123219744: EIX receptor 1/2 [K13466]
123219987: 3-ketoacyl-CoA synthase 20-like [K15397; EC 2.3.1.199]
123220144: calcium-binding protein CML [K13448]
123220203: calcium-binding protein CML [K13448]
123220218: disease resistance protein RPS2 [K13459]
123220417: 3-ketoacyl-CoA synthase 20-like [K15397; EC 2.3.1.199]
123220542: WRKY transcription factor SUSIBA2-like isoform X1 [K18835]
123220561: calcium-binding protein CML [K13448]
123220629: mitogen-activated protein kinase homolog MMK1 [K14512; EC 2.7.11.24]
123220880: disease resistance protein RPS2 [K13459]
123221016: calcium-dependent protein kinase 24-like [K13412; EC 2.7.11.1]
123221089: pto-interacting protein 1 isoform X1 [K13436; EC 2.7.11.1]
123221268: 3-ketoacyl-CoA synthase 11-like isoform X1 [K15397; EC 2.3.1.199]
123221708: calcium-binding protein CML [K13448]
123221730: calcium-binding protein CP1-like [K02183]
123221789: PTI1-like tyrosine-protein kinase 1 isoform X1 [K13436; EC 2.7.11.1]
123222450: 3-ketoacyl-CoA synthase 1 [K15397; EC 2.3.1.199]
123222502: calcium-binding protein CML [K13448]
123222636: RPM1-interacting protein 4 [K13456]
123222668: CDPK-related kinase 5 isoform X1 [K13412; EC 2.7.11.1]
123223409: respiratory burst oxidase [K13447; EC 1.6.3.-, 1.11.1.-]
123223418: pto-interacting protein 1 isoform X1 [K13436; EC 2.7.11.1]
123223438: cyclic nucleotide gated channel, plant [K05391]
123223630: WRKY transcription factor 22-like [K13425]
123223741: calcium-binding protein CML [K13448]
123223862: CDPK-related kinase 3-like [K13412; EC 2.7.11.1]
123223900: elongation factor Tu [K02358]
123224257: heat shock protein 90kDa beta [K09487]
123224406: calcium-binding protein CML [K13448]
123224532: calcium-binding protein CML [K13448]
123224587: mitogen-activated protein kinase homolog MMK2 [K20600; EC 2.7.11.24]
123224603: cyclic nucleotide gated channel, plant [K05391]
123224715: NO-associated protein 1, chloroplastic/mitochondrial [K13427]
123224764: calcium-binding protein CML [K13448]
123224819: cyclic nucleotide gated channel, plant [K05391]
123224822: calcium-binding protein CML [K13448]
123224860: calcium-binding protein CML [K13448]
123224898: cyclic nucleotide gated channel, plant [K05391]
123224918: calcium-dependent protein kinase 28-like isoform X1 [K13412; EC 2.7.11.1]
123224967: calcium-binding protein CML [K13448]
123225108: calcium-dependent protein kinase 33-like [K13412; EC 2.7.11.1]
123225117: calcium-dependent protein kinase 33-like [K13412; EC 2.7.11.1]
123225217: calcium-dependent protein kinase 34-like [K13412; EC 2.7.11.1]
123225219: heat shock protein 83 [K04079]
123225228: suppressor of G2 allele of SKP1 [K12795]
123225300: cyclic nucleotide gated channel, plant [K05391]
123225361: calcium-dependent protein kinase 32-like [K13412; EC 2.7.11.1]
123225394: cyclic nucleotide gated channel, plant [K05391]
123225404: 3-ketoacyl-CoA synthase 12-like [K15397; EC 2.3.1.199]
123225410: EIX receptor 1/2 [K13466]
123225461: cyclic nucleotide gated channel, plant [K05391]
123225476: cyclic nucleotide gated channel, plant [K05391]
123225520: probable WRKY transcription factor 33 isoform X1 [K13424]
123225620: cyclic nucleotide gated channel, plant [K05391]
123225621: cyclic nucleotide gated channel, plant [K05391]
123225623: cyclic nucleotide gated channel, plant [K05391]
123225628: EIX receptor 1/2 [K13466]
123225635: EIX receptor 1/2 [K13466]
123225636: EIX receptor 1/2 [K13466]
123225637: EIX receptor 1/2 [K13466]
123225808: CDPK-related kinase 1-like [K13412; EC 2.7.11.1]
123225899: cyclic nucleotide gated channel, plant [K05391]
123225971: ethylene-responsive transcription factor 2-like [K13432]
123225989: calcium-dependent protein kinase 8-like [K13412; EC 2.7.11.1]
123226012: calmodulin-7 [K02183]
123226181: probable calcium-binding protein CML45 [K02183]
123226204: cyclic nucleotide gated channel, plant [K05391]
123226434: calcium-binding protein CML [K13448]
123226547: disease resistance protein [K13458]
123226566: calmodulin-7-like [K02183]
123226567: calmodulin isoform X1 [K02183]
123226694: calcium-dependent protein kinase 26-like [K13412; EC 2.7.11.1]
123226881: respiratory burst oxidase [K13447; EC 1.6.3.-, 1.11.1.-]
123226972: calcium-binding protein CML [K13448]
123227074: 3-ketoacyl-CoA synthase 19-like [K15397; EC 2.3.1.199]
123227302: probable cysteine protease RD19D [K01373; EC 3.4.22.41]
123227613: receptor kinase-like protein Xa21 isoform X1 [K13420; EC 2.7.11.1]
123227765: probable WRKY transcription factor 2 isoform X1 [K18835]
123228022: cysteine protease RD19A-like [K01373; EC 3.4.22.41]
123228046: 3-ketoacyl-CoA synthase 4 [K15397; EC 2.3.1.199]
123228164: receptor kinase-like protein Xa21 isoform X1 [K13420; EC 2.7.11.1]
123228985: calcium-dependent protein kinase 20-like [K13412; EC 2.7.11.1]
123229189: calcium-binding protein CML [K13448]
123229382: calcium-binding protein CML [K13448]
123229428: mitogen-activated protein kinase kinase kinase 1-like [K13414; EC 2.7.11.25]
123229506: calcium-dependent protein kinase 11-like [K13412; EC 2.7.11.1]
123229667: cysteine protease RD19A-like [K01373; EC 3.4.22.41]
123229861: calcium-binding protein CML [K13448]
123229876: calcium-dependent protein kinase 13-like [K13412; EC 2.7.11.1]
123230189: heat shock protein 90kDa beta [K09487]

Compounds on the reference map, across all species:
Hydrogen peroxide; Calcium cation; Nitric oxide; Superoxide; Hydroxyl radical

Related pathways:
Endocytosis
